Taurine and hypotaurine metabolism - Algicella marina
KEGG pathway amaq00430
Organism: Algicella marina (Prokaryotes > Bacteria > Alphaproteobacteria > Algicella)
Genes are placed on KEGG's reference pathway by orthology. The organism may not use every step.
Class: Metabolism > Metabolism of other amino acids

Reactions:
- Acetyl-CoA <=> Acetyl phosphate. Acetyl-CoA + Orthophosphate <=> CoA + Acetyl phosphate (R00230, EC 2.3.1.8). Catalysed by phosphate acetyltransferase: GO499_06625.
- Sulfoacetaldehyde => Acetyl phosphate + Sulfite. Sulfoacetaldehyde + Orthophosphate <=> Acetyl phosphate + Sulfite (R05651, EC 2.3.3.15). Catalysed by sulfoacetaldehyde acetyltransferase: xsc (GO499_06630).
- Taurine => 5-L-Glutamyl-taurine. (5-L-Glutamyl)-peptide + Taurine <=> Peptide + 5-L-Glutamyl-taurine (R01687, EC 2.3.2.2). Catalysed by gamma-glutamyltranspeptidase / glutathione hydrolase: ggt (GO499_13115), GO499_16005, GO499_18345.
- L-Alanine <=> Pyruvate. L-Alanine + NAD+ + H2O <=> Pyruvate + Ammonia + NADH + H+ (R00396, EC 1.4.1.1). Catalysed by alanine dehydrogenase: ald (GO499_18300).
